Organism: Vaccinium macrocarpon
Source: MapMan bin assignment (PLAZA 5.0)

Genes assigned to this bin (7):
vmacro03553, vmacro04085, vmacro07767, vmacro07768, vmacro17299, vmacro18455, vmacro21806

MapMan bin: Cell cycle organisation > cell cycle control > cyclin-dependent regulation > cyclin activities > cyclin (CYCB)
Identifier: 13.1.1.1.2
Parent bin: Cell cycle organisation > cell cycle control > cyclin-dependent regulation > cyclin activities
